# Vasopressin-regulated water reabsorption - Bos indicus (zebu cattle)
KEGG pathway biu04962
Organism: Bos indicus (zebu cattle) (Eukaryotes > Animals > Mammals > Artiodactyla)
Derived from the reference map by orthology, which does not show that the pathway is active here.
Class: Organismal Systems > Excretory system

Interactions and regulation (reference wiring, genes placed by orthology)
Key: -> activation, -| inhibition, => induced expression, =| repressed expression, --- binding, -+- dissociation, ..> indirect effect, -/- lost interaction, ... state change.
VAMP2 --- STX4
109567291 [GNAS]/109567292 [GNAS] -> ADCY6/ADCY3/ADCY9
ADCY6/ADCY3/ADCY9 -> 3',5'-Cyclic AMP
3',5'-Cyclic AMP -> PRKACB/PRKACA
PRKACB/PRKACA -> ARHGDIB/ARHGDIA/ARHGDIG; CREB1 group (CREB1, CREB3L4, CREB3L2, CREB3L3, CREB3, CREB3L1, CREB5)
PRKACB/PRKACA -> AQP2 (phosphorylation)
CREB1 group => AQP2

Genes
PRKACB (109556827): LOW QUALITY PROTEIN: cAMP-dependent protein kinase catalytic subunit beta [K04345; EC 2.7.11.11]
PRKACA (109561498): cAMP-dependent protein kinase catalytic subunit alpha [K04345; EC 2.7.11.11]
109567291: guanine nucleotide-binding protein G(s) subunit alpha isoforms XLas-like [K04632]
109567292: neuroendocrine secretory protein 55 [K04632]
DCTN1 (109565917): dynactin subunit 1 isoform X1 [K04648]
AVP (109567203): LOW QUALITY PROTEIN: vasopressin-neurophysin 2-copeptin [K05242]
CREB1 (109570093): cyclic AMP-responsive element-binding protein 1 isoform X1 [K05870]
NSF (109574088): vesicle-fusing ATPase [K06027; EC 3.6.4.6]
RAB5A (109561892): ras-related protein Rab-5A [K07887]
RAB5B (109559382): ras-related protein Rab-5B [K07888]
RAB5C (109574120): ras-related protein Rab-5C [K07889]
RAB11A (109564694): ras-related protein Rab-11A [K07904]
RAB11B (109561666): ras-related protein Rab-11B [K07905]
ADCY3 (109566330): adenylate cyclase type 3 [K08043; EC 4.6.1.1]
ADCY6 (109559159): adenylate cyclase type 6 isoform X1 [K08046; EC 4.6.1.1]
ADCY9 (109578364): adenylate cyclase type 9 isoform X1 [K08049; EC 4.6.1.1]
CREB5 (109557489): cyclic AMP-responsive element-binding protein 5 isoform X1 [K09047]
CREB3L4 (109554418): cyclic AMP-responsive element-binding protein 3-like protein 4 isoform X1 [K09048]
CREB3L2 (109557676): LOW QUALITY PROTEIN: cyclic AMP-responsive element-binding protein 3-like protein 2 [K09048]
CREB3L3 (109561750): cyclic AMP-responsive element-binding protein 3-like protein 3 isoform X1 [K09048]
CREB3 (109563018): cyclic AMP-responsive element-binding protein 3 isoform X1 [K09048]
CREB3L1 (109569868): cyclic AMP-responsive element-binding protein 3-like protein 1 [K09048]
AQP2 (109558694): aquaporin-2 [K09865]
AQP4 (109577908): aquaporin-4 [K09866]
AQP3 (109563176): aquaporin-3 [K09876]
DYNC1H1 (109575316): cytoplasmic dynein 1 heavy chain 1 [K10413]
DYNC2H1 (109569861): cytoplasmic dynein 2 heavy chain 1 isoform X1 [K10414]
DYNC1I1 (109558226): cytoplasmic dynein 1 intermediate chain 1 isoform X1 [K10415]
DYNC1I2 (109566510): cytoplasmic dynein 1 intermediate chain 2 [K10415]
DYNC1LI2 (109572511): cytoplasmic dynein 1 light intermediate chain 2 [K10416]
DYNC1LI1 (109576319): cytoplasmic dynein 1 light intermediate chain 1 [K10416]
DYNC2LI1 (109566028): cytoplasmic dynein 2 light intermediate chain 1 isoform X1 [K10417]
109555509: dynein light chain 1, cytoplasmic-like [K10418]
109557964: dynein light chain 1, cytoplasmic-like [K10418]
109557966: dynein light chain 1, cytoplasmic-like [K10418]
109565472: dynein light chain 1, cytoplasmic-like [K10418]
109566871: dynein light chain 1, cytoplasmic-like [K10418]
109567050: dynein light chain 1, cytoplasmic-like [K10418]
109567197: dynein light chain 1, cytoplasmic-like [K10418]
DYNLL1 (109571444): LOW QUALITY PROTEIN: dynein light chain 1, cytoplasmic [K10418]
DYNLL2 (109574059): dynein light chain 2, cytoplasmic [K10418]
109575049: LOW QUALITY PROTEIN: dynein light chain 1, cytoplasmic-like [K10418]
109575684: dynein light chain 1, cytoplasmic-like [K10418]
DCTN2 (109559325): dynactin subunit 2 isoform X1 [K10424]
DCTN4 (109562212): dynactin subunit 4 [K10426]
DCTN5 (109578718): dynactin subunit 5 [K10427]
DCTN6 (109553517): dynactin subunit 6 [K10428]
ARHGDIB (109559621): rho GDP-dissociation inhibitor 2 isoform X1 [K12462]
ARHGDIA (109573679): rho GDP-dissociation inhibitor 1 [K12462]
ARHGDIG (109578047): rho GDP-dissociation inhibitor 3 [K12462]
STX4 (109578625): syntaxin-4 isoform X1 [K13502]
VAMP2 (109573617): vesicle-associated membrane protein 2 [K13504]
